Pdcl
Organism: Mus musculus (translated from human by orthology)
Evidence: text mining, prediction, high-throughput screens or automatic expansion of pathway diagrams; not curated as such by hand
Identifier: Q9DBX2
Protein name: Phosducin-like protein

Text-mined or predicted regulation:
Transcription factors without a cited paper, each regulates transcription of Pdcl: Cebpa, E2f4, Ets1, Fos, Foxa1, Gata3, Stat1, Tfap2c [PAZAR, DoRothEA confidence D]; Creb1 [RegNetwork, TRED, DoRothEA confidence D]; Ctcf [ARACNe-GTEx, PAZAR, DoRothEA confidence D]; Gata2 [ENCODE-proximal, PAZAR, DoRothEA confidence D]; Gtf2b [ENCODE-proximal]; Lef1 [ReMap, DoRothEA confidence D]; Nfkb1 [ARACNe-GTEx, RegNetwork, TRED, DoRothEA confidence D]
Phosphorylation at Ser18 by Csnk2b [Reactome]
Phosphorylation at Thr19 by Csnk2b [Reactome]
Phosphorylation at Ser20 by Csnk2b [Reactome]
Phosphorylation at Ser25 by Csnk2b [Reactome]